Organism: Desulfobaculum xiamenense. Proteins placed by automatic annotation (unreviewed entries).

Sub-pathway: (R)-pantothenate from (R)-pantoate and beta-alanine
Step 1 of 1: pantoate--beta-alanine ligase (AMP-forming) (EC 6.3.2.1). Genes: panC (GGQ74_001823, A0A846QM97)
  (R)-pantoate + beta-alanine + ATP = (R)-pantothenate + AMP + diphosphate + H(+) [RHEA:10912]

Pathway: (R)-pantothenate biosynthesis (cofactor biosynthesis) in Desulfobaculum xiamenense.
